Organism: Alkalicoccus saliphilus. Proteins placed by automatic annotation (unreviewed entries).

Sub-pathway: D-alanine from L-alanine
Step 1 of 1: alanine racemase (EC 5.1.1.1). Genes: alr (C6Y45_10345, A0A2T4U5J1)
  L-alanine = D-alanine [RHEA:20249]

Pathway: D-alanine biosynthesis (amino-acid biosynthesis) in Alkalicoccus saliphilus.
